Pathway: Butanoate metabolism - Pseudovibrio sp. FO-BEG1
KEGG pathway psf00650
Organism: Pseudovibrio sp. FO-BEG1 (Prokaryotes > Bacteria > Alphaproteobacteria > Pseudovibrio)
Projected from a reference pathway through KEGG orthologs, so not all of it need apply to this organism.
Class: Metabolism > Carbohydrate metabolism

Ketone body biosynthesis, acetyl-CoA => acetoacetate/3-hydroxybutyrate/acetone (module M00088, partly present)
(1) Acetyl-CoA <=> Acetoacetyl-CoA. 2 Acetyl-CoA <=> CoA + Acetoacetyl-CoA (R00238, EC 2.3.1.9). Catalysed by acetyl-CoA C-acetyltransferase: phbA (PSE_0174), PSE_1228, PSE_1730, PSE_p0060.
(2) Acetoacetyl-CoA + Acetyl-CoA => (S)-3-Hydroxy-3-methylglutaryl-CoA. Reaction R01978. No gene is listed for this step.
(3) (S)-3-Hydroxy-3-methylglutaryl-CoA => Acetoacetate + Acetyl-CoA. (S)-3-Hydroxy-3-methylglutaryl-CoA <=> Acetyl-CoA + Acetoacetate (R01360, EC 4.1.3.4). Catalysed by hydroxymethylglutaryl-CoA lyase: hMGCL (PSE_4996).
(4) Acetoacetate <=> (R)-3-Hydroxybutanoate. (R)-3-Hydroxybutanoate + NAD+ <=> Acetoacetate + NADH + H+ (R01361, EC 1.1.1.30). Catalysed by 3-hydroxybutyrate dehydrogenase: PSE_0086.
(5) From the product of step 3: Acetoacetate => Acetone. Acetoacetate <=> Acetone + CO2 (R01366, EC 4.1.1.4). Catalysed by acetoacetate decarboxylase: adc (PSE_4743).

GABA (gamma-Aminobutyrate) shunt (module M00027, partly present)
(1) L-Glutamate => 4-Aminobutanoate. L-Glutamate <=> 4-Aminobutanoate + CO2 (R00261, EC 4.1.1.15). Catalysed by glutamate decarboxylase: gadA (PSE_5033).
(2) 4-Aminobutanoate <=> Succinate semialdehyde. Reaction R01648 or R10178. No gene is listed for this step.
(3) Succinate semialdehyde => Succinate. Succinate semialdehyde + NAD+ + H2O <=> Succinate + NADH + H+ (R00713, EC 1.2.1.16). Catalysed by succinate-semialdehyde dehydrogenase / glutarate-semialdehyde dehydrogenase: PSE_1912, PSE_1953, ssdH (PSE_2586). Alternatively: Succinate semialdehyde + NADP+ + H2O <=> Succinate + NADPH + H+ (R00714, EC 1.2.1.16, 1.2.1.79). Catalysed by succinate-semialdehyde dehydrogenase / glutarate-semialdehyde dehydrogenase: PSE_1912, PSE_1953, ssdH.

Further reactions
- Acetoacetate <=> Acetoacetyl-CoA. Succinyl-CoA + Acetoacetate <=> Succinate + Acetoacetyl-CoA (R00410, EC 2.8.3.5). Catalysed by 3-oxoacid CoA-transferase subunit A: scoA (PSE_1247); 3-oxoacid CoA-transferase subunit B: scoB (PSE_1248).
- Succinate <=> Fumarate. Quinone + Succinate <=> Hydroquinone + Fumarate (R02164, EC 1.3.5.1). Catalysed by succinate dehydrogenase flavoprotein subunit: sdhA (PSE_0605); succinate dehydrogenase iron-sulfur subunit: sdhB (PSE_0606); succinate dehydrogenase cytochrome b subunit: sdhC (PSE_0603); succinate dehydrogenase membrane anchor subunit: sdhD (PSE_0604).
- Pyruvate => Acetyl-CoA. Acetyl-CoA + Formate <=> CoA + Pyruvate (R00212, EC 2.3.1.54). Catalysed by formate C-acetyltransferase: tdcE (PSE_3254).
- Pyruvate => (S)-2-Acetolactate. (S)-2-Acetolactate + CO2 <=> 2 Pyruvate (R00226, EC 2.2.1.6). Catalysed by acetolactate synthase I/II/III large subunit: PSE_0847, ilvG (PSE_1423), budB (PSE_2991), PSE_4203, PSE_p0001; acetolactate synthase I/III small subunit: PSE_4204.
- Pyruvate => Acetyl-CoA. 2 Reduced ferredoxin + Acetyl-CoA + CO2 + 2 H+ <=> 2 Oxidized ferredoxin + Pyruvate + CoA (R01196, EC 1.2.7.11). Catalysed by 2-oxoglutarate/2-oxoacid ferredoxin oxidoreductase subunit alpha: korA (PSE_p0294); 2-oxoglutarate/2-oxoacid ferredoxin oxidoreductase subunit beta: korB (PSE_p0295).
- Butanal => Butanoyl-CoA. Butanal + CoA + NAD+ <=> Butanoyl-CoA + NADH + H+ (R01172, EC 1.2.1.10). Catalysed by acetaldehyde dehydrogenase / alcohol dehydrogenase: adhE (PSE_1331).
- Crotonoyl-CoA <=> (S)-3-Hydroxybutanoyl-CoA. (S)-3-Hydroxybutanoyl-CoA <=> Crotonoyl-CoA + H2O (R03026, EC 4.2.1.150, 4.2.1.17). Catalysed by enoyl-CoA hydratase: PSE_0406; short-chain-enoyl-CoA hydratase: PSE_3286, PSE_p0127; 3-hydroxyacyl-CoA dehydrogenase / enoyl-CoA hydratase / 3-hydroxybutyryl-CoA epimerase: fadJ (PSE_1729), fadJ (PSE_p0059).
- (S)-3-Hydroxybutanoyl-CoA <=> Acetoacetyl-CoA. (S)-3-Hydroxybutanoyl-CoA + NAD+ <=> Acetoacetyl-CoA + NADH + H+ (R01975, EC 1.1.1.35). Catalysed by 3-hydroxyacyl-CoA dehydrogenase / enoyl-CoA hydratase / 3-hydroxybutyryl-CoA epimerase: fadJ; 3-hydroxyacyl-CoA dehydrogenase: PSE_5058.
- (S)-3-Hydroxybutanoyl-CoA <=> Acetoacetyl-CoA. (S)-3-Hydroxybutanoyl-CoA + NADP+ <=> Acetoacetyl-CoA + NADPH + H+ (R01976, EC 1.1.1.157). Catalysed by 3-hydroxybutyryl-CoA dehydrogenase: hbd (PSE_0271), hbd (PSE_3334), PSE_p0125.
- (S)-3-Hydroxybutanoyl-CoA <=> (R)-3-Hydroxybutanoyl-CoA (R03276, EC 5.1.2.3). Catalysed by 3-hydroxyacyl-CoA dehydrogenase / enoyl-CoA hydratase / 3-hydroxybutyryl-CoA epimerase: fadJ.
- (R)-3-Hydroxybutanoyl-CoA <=> Acetoacetyl-CoA. (R)-3-Hydroxybutanoyl-CoA + NADP+ <=> Acetoacetyl-CoA + NADPH + H+ (R01977, EC 1.1.1.36). Catalysed by acetoacetyl-CoA reductase: phbB (PSE_0175).
- (R)-3-Hydroxybutanoyl-CoA <=> Poly-beta-hydroxybutyrate. n (R)-3-Hydroxybutanoyl-CoA <=> Poly-beta-hydroxybutyrate + n CoA (R04254, EC 2.3.1.304). Catalysed by poly[(R)-3-hydroxyalkanoate] polymerase subunit PhaC: PSE_3537.
- Poly-beta-hydroxybutyrate <=> (R)-3-((R)-3-Hydroxybutanoyloxy)butanoate. Poly-beta-hydroxybutyrate + H2O <=> Poly[(R)-3-hydroxybutanoate]x + (R)-3-((R)-3-Hydroxybutanoyloxy)butanoate (R05118, EC 3.1.1.75). Catalysed by poly(3-hydroxybutyrate) depolymerase: PSE_0372.
- 4-Hydroxybutanoic acid <=> Succinate semialdehyde. 4-Hydroxybutanoic acid + NAD+ <=> Succinate semialdehyde + NADH + H+ (R01644, EC 1.1.1.61). Catalysed by 4-hydroxybutyrate dehydrogenase / sulfolactaldehyde 3-reductase: garR (PSE_2341).
- Maleic acid <=> Fumarate (R01087, EC 5.2.1.1). Catalysed by maleate isomerase: PSE_1837.
- 2-Hydroxyglutarate <=> 2-Hydroxyglutaryl-CoA. Acetyl-CoA + 2-Hydroxyglutarate <=> Acetate + 2-Hydroxyglutaryl-CoA (R04000, EC 2.8.3.12). Catalysed by glutaconate CoA-transferase, subunit A: pcaI (PSE_2281); glutaconate CoA-transferase, subunit B: pcaJ (PSE_2282).
